GDP-L-fucose biosynthesis II (from L-fucose)

Organism: Kalanchoe fedtschenkoi
Source: KfedtschenkoiCyc enzyme list, placed on PMN pathways by enzyme name (computationally predicted pathway/genome database)

Reaction steps:
1. L-fucopyranose + ATP => β-L-fucose 1-phosphate + ADP + H+ (EC 2.7.1.52; FUCOKINASE-RXN)
   enzyme: L-fucokinase, encoded by Kaladp0032s0044
2. H+ + β-L-fucose 1-phosphate + GTP => GDP-β-L-fucose + diphosphate (EC 2.7.7.30; 2.7.7.30-RXN)
   enzyme: GDP-L-fucose pyrophosphorylase, encoded by Kaladp0032s0044

Genes (1): Kaladp0032s0044

Identifier: PWY-6
Synonyms: GDP-L-fucose biosynthesis (salvage pathway)
Pathway class: GDP-sugar Biosynthesis
Evidence in the reference record: author statement, experimental
References: PMID 5704313

Summary (from the reference record of this pathway):
General Information: L-Fucose is an important monosaccharide found in a diverse array of organisms. It is a carbohydrate component of bacterial lipopolysaccharides, mammalian and plant glycoproteins (such as the human antigenic glycoproteins or glycolipids of erythrocyte membranes) and various plant cell wall polysaccharides. It is found in xyloglucans and rhamnogalacturonans I and II. Fucosylation is performed by fucosyltransferases which require the activated form GDP-L-fucose (GDP-Fuc) as the donor substrate. The formation of UDP-Fuc occurs via two routes: a) a salvage pathway leading to the formation of UDP-Fuc from free L-fucose (this pathway), and b) a de novo synthesis route from GDP-D-mannose (GDP-L-fucose biosynthesis I (from GDP-D-mannose)). In plants, biosynthesis of GDP-L-fucose is thought to occur mainly through de novo synthesis. The primary role of the sugar salvage pathways is presumed to be in the recycling of sugars derived from the turnover of macromolecules such as polysaccharides, galactolipids and proteoglycans, which have sugar components. Although the presence of GDP-L-fucose pyrophosphorylase activity in sycamore cell cultures and corn roots has been suggested [PMID 5704313, 646802] no enzyme of this pathway have yet been described in plants.
